A KEGG organism pathway
Organism: Homarus americanus (American lobster) (Eukaryotes > Animals > other Arthropods > Crustaceans)
Derived from the reference map by orthology, which does not show that the pathway is active here.

[Reactions]
2-Oxoadipate <=> L-2-Aminoadipate. L-2-Aminoadipate + 2-Oxoglutarate <=> 2-Oxoadipate + L-Glutamate (R01939, EC 2.6.1.39). Catalysed by kynurenine/2-aminoadipate aminotransferase: 121854433, 121855501, 121863974, 121870390, 121878546.
meso-2,6-Diaminoheptanedioate => L-Lysine. meso-2,6-Diaminoheptanedioate <=> L-Lysine + CO2 (R00451, EC 4.1.1.20). Catalysed by diaminopimelate decarboxylase: 121867248.

The pathway described above: Lysine biosynthesis - Homarus americanus (American lobster)
KEGG pathway hame00300
Class: Metabolism > Amino acid metabolism
